Pyrimidine metabolism in Thermosipho affectus ik275mar
Subsystem of EMBL GEMs Thermosipho affectus ik275mar, a genome-scale metabolic model of Thermosipho affectus ik275mar. It holds 6 reactions and 5 genes.
The model file names no subsystems; reactions are grouped by the subsystem or pathway that their identifiers have in BiGG, VMH, KEGG or MetaCyc, so a group may be only a fragment of its pathway.

- DCMP + H+ + H2O ⇌ DUMP + Ammonium in the cytosol. DCMP deaminase (EC 3.5.4.12), encoded by WP_075665091.1.
- DUMP + H+ + 5,10-Methylenetetrahydrofolate + NADPH → DTMP + NADP+ + 5,6,7,8-Tetrahydrofolate in the cytosol. Thymidylate synthase (FAD dependent) (EC 2.1.1.148), encoded by WP_075665241.1.
- H2O + UTP → H+ + Phosphate + UDP in the cytosol. Nucleoside-triphosphatase (UTP) (EC 3.6.1.5), encoded by WP_077197900.1.
- Cytosine + Alpha-D-Ribose 1-phosphate → Cytidine + Phosphate in the cytosol. Pyrimidine-nucleoside phosphorylase (cytosine) (EC 2.4.2.2), encoded by WP_075665177.1.
- Cytidine + ITP → CMP + H+ + IDP in the cytosol. ITP:cytidine 5'-phosphotransferase (EC 2.7.1.48), encoded by WP_077198596.1.
- ITP + Uridine → H+ + IDP + UMP in the cytosol. Uridine kinase (ITP:Uridine) (EC 2.7.1.48), encoded by WP_077198596.1.

Genes: WP_075665091.1, WP_077198596.1, WP_077197900.1, WP_075665177.1, WP_075665241.1